# RNA processing > pre-mRNA splicing > U2-type-intron-specific major spliceosome > U2 small nuclear ribonucleoprotein particle (snRNP) > pre-mRNA splicing factor (SPF30)

Organism: Phyllostachys edulis
Source: MapMan bin assignment (PLAZA 5.0)

Genes assigned to this bin (1):
- PH02Gene30052

Identifier: 16.2.1.2.6
Parent bin: RNA processing > pre-mRNA splicing > U2-type-intron-specific major spliceosome > U2 small nuclear ribonucleoprotein particle (snRNP)
